MapMan bin: Protein biosynthesis > organelle machinery > plastidial ribosome > plastidial ribosome-associated proteins > ribosome biogenesis GTPase (RgbA)
Species: Micromonas commoda
Database: MapMan bin assignment (PLAZA 5.0)
Identifier: 17.7.2.3.7
Parent bin: Protein biosynthesis > organelle machinery > plastidial ribosome > plastidial ribosome-associated proteins

Genes assigned to this bin (1):
- MCO04G069
